Dimethylallyl diphosphate biosynthesis in Parvibaculum sedimenti

Class: Isoprenoid biosynthesis. Proteins placed by automatic annotation (unreviewed entries).

Sub-pathway: dimethylallyl diphosphate from (2E)-4-hydroxy-3-methylbutenyl diphosphate
Step 1 of 1: 4-hydroxy-3-methylbut-2-enyl diphosphate reductase (EC 1.17.7.4). Genes: ispH (F2P47_10210, A0A6N6VHW9)
  dimethylallyl diphosphate + 2 oxidized [2Fe-2S]-[ferredoxin] + H2O = (2E)-4-hydroxy-3-methylbut-2-enyl diphosphate + 2 reduced [2Fe-2S]-[ferredoxin] + 2 H(+) [RHEA:24825]
  isopentenyl diphosphate + 2 oxidized [2Fe-2S]-[ferredoxin] + H2O = (2E)-4-hydroxy-3-methylbut-2-enyl diphosphate + 2 reduced [2Fe-2S]-[ferredoxin] + 2 H(+) [RHEA:24488]
